UDP-alpha-D-xylose biosynthesis in Micromonospora rifamycinica

Class: Nucleotide-sugar biosynthesis. Proteins placed by automatic annotation (unreviewed entries).

Other members. Genes: GA0070623_3837 (A0A109IPP1)
